PpGpp biosynthesis in Pseudomonas aeruginosa UCBPP-PA14

Class: Purine metabolism. Proteins placed by automatic annotation (unreviewed entries).

Sub-pathway: ppGpp from GDP
Step 1 of 1: guanosine-3',5'-bis(diphosphate) 3'-diphosphatase (EC 3.1.7.2). Genes: spoT (PA14_70470, A0A0H2ZJ42)
  guanosine 3',5'-bis(diphosphate) + H2O = GDP + diphosphate + H(+) [RHEA:14253]
